One subsystem of Gut microbiome atlas model msp_0862, a genome-scale metabolic model of unclassified Muribaculaceae (metagenomic species pangenome msp_0862): 16 reactions.
The model file names no subsystems; reactions are grouped by the subsystem or pathway that their identifiers have in BiGG, VMH, KEGG or MetaCyc, so a group may be only a fragment of its pathway.

1. (R)-Mevalonate:NAD+ oxidoreductase (CoA-acetylating), EC 1.1.1.88
   2 NAD + CoA + Mevalonic acid <-> 2 NADH + 2 H+ + HMG-CoA  (cytosol)

2. ATP:(R)-mevalonate 5-phosphotransferase, EC 2.7.1.36
   ATP + Mevalonic acid -> ADP + 5-phosphomevalonate  (cytosol)

3. ATP:(R)-5-phosphomevalonate phosphotransferase, EC 2.7.4.2
   ATP + 5-phosphomevalonate <-> ADP + 5-diphosphomevalonate  (cytosol)

4. ATP:(R)-5-diphosphomevalonate carboxy-lyase (dehydrating), EC 4.1.1.33
   ATP + 5-diphosphomevalonate -> ADP + Phosphate + CO2 + Isopentenyldiphosphate  (cytosol)

5. Isopentenyl-diphosphate delta3-delta2-isomerase, EC 5.3.3.2
   Isopentenyldiphosphate <-> DMAPP  (cytosol)

6. Dimethylallyl-diphosphate:isopentenyl-diphosphate, EC 2.5.1.1, 2.5.1.10, 2.5.1.29
   Isopentenyldiphosphate + DMAPP -> PPi + Geranyldiphosphate  (cytosol)

7. Geranyl-diphosphate:isopentenyl-diphosphate geranyltrans-transferase, EC 2.5.1.1, 2.5.1.10, 2.5.1.29
   Isopentenyldiphosphate + Geranyldiphosphate -> PPi + Farnesyldiphosphate  (cytosol)

8. decaprenyl synthase, EC 2.5.1.91
   7 Isopentenyldiphosphate + Farnesyldiphosphate -> 7 PPi + all trans Decaprenyl diphosphate  (cytosol)

9. di-trans,poly-cis-Decaprenyl-diphosphate:isopentenyl-diphosphate, EC 2.5.1.31
   7 Isopentenyldiphosphate + trans,trans,cis-Geranylgeranyl diphosphate -> 7 PPi + Bactoprenyl diphosphate  (cytosol)

10. CTP: 2-C-Methyl-D-erythritol 4-phosphate cytidylyltransferase, EC 2.7.7.60
   CTP + 2-C-methyl-D-erythritol4-phosphate <-> PPi + 4--cytidine5-diphospho-2-C-methyl-D-erythritol  (cytosol)

11. ATP: 4-(Cytidine 5'-diphospho)-2-C-methyl-D-erythritol, EC 2.7.1.148
   ATP + 4--cytidine5-diphospho-2-C-methyl-D-erythritol <-> ADP + 2-phospho-4--cytidine5-diphospho-2-C-methyl-D-erythritol  (cytosol)

12. 2-Phospho-4-(cytidine 5'-diphospho)-2-C-methyl-D-erythritol, EC 4.6.1.12
   CMP + 2-C-methyl-D-erythritol2-4-cyclodiphosphate -> 2-phospho-4--cytidine5-diphospho-2-C-methyl-D-erythritol  (cytosol)

13. 1-Deoxy-D-xylulose-5-phosphate isomeroreductase, EC 1.1.1.267
   NADP + 2-C-methyl-D-erythritol4-phosphate <-> NADPH + H+ + 1-deoxy-D-xylulose5-phosphate  (cytosol)

14. (E)-4-hydroxy-3-methylbut-2-en-1-yl-diphosphate:oxidized ferredoxinoxidoreductase (hydrating), EC 1.17.7.1
   2-C-methyl-D-erythritol2-4-cyclodiphosphate + 2 Reducedferredoxin <-> H2O + 1-Hydroxy-2-methyl-2-butenyl 4-diphosphate + 2 Oxidizedferredoxin  (cytosol)

15. isopentenyl-diphosphate:NAD(P)+ oxidoreductase, EC 1.17.1.2
   NADPH + H+ + 1-Hydroxy-2-methyl-2-butenyl 4-diphosphate -> H2O + NADP + Isopentenyldiphosphate  (cytosol)

16. 1-hydroxy-2-methyl-2-(E)-butenyl 4-diphosphate reductase (dmpp), EC 1.17.1.2
   NADH + H+ + 1-Hydroxy-2-methyl-2-butenyl 4-diphosphate -> H2O + NAD + DMAPP  (cytosol)

Subsystem: Terpenoid backbone biosynthesis